(S)-allantoin degradation in Limimaricola soesokkakensis

Class: Nitrogen metabolism. Proteins placed by automatic annotation (unreviewed entries).

Member: ureidoglycolate lyase (EC 4.3.2.3). Genes: allA (CLV79_10751, A0A1X6ZNS1)
  (S)-ureidoglycolate = urea + glyoxylate [RHEA:11304]
